Protein export - Saccharolobus shibatae
KEGG pathway sshi03060
Organism: Saccharolobus shibatae (Prokaryotes > Archaea > Thermoproteota > Saccharolobus)
Genes are placed on KEGG's reference pathway by orthology. The organism may not use every step.
Class: Genetic Information Processing > Folding, sorting and degradation

[Genes]
- J5U23_02712: Protein translocase subunit SecY [K03076]
- J5U23_02504: Signal recognition particle protein Ffh [K03106; EC 3.6.5.4]
- J5U23_03093: Signal recognition particle receptor FtsY [K03110]
- J5U23_00100: Signal recognition particle protein SRP19 [K03105]
- J5U23_00379: Twin-arginine translocation protein TatA [K03116]
- J5U23_02951: Uncharacterized protein [K03116]
- J5U23_02952: Twin-arginine translocation protein TatA [K03116]
- J5U23_00378: Twin-arginine translocation protein TatC [K03118]
- J5U23_02950: Twin-arginine translocation protein TatC [K03118]
- J5U23_01509: hypothetical protein [K13280; EC 3.4.21.89]
- J5U23_02559: Signal peptidase I [K13280; EC 3.4.21.89]
